Organism: Prunus avium
Source: SweetcherryCyc enzyme list, placed on PMN pathways by enzyme name (computationally predicted pathway/genome database)

Reaction steps:
1. 5,6,7,8-tetrahydrobiopterin + L-tyrosine + dioxygen => L-dopa + 4a-hydroxy-L-erythro-5,6,7,8-tetrahydrobiopterin (EC 1.14.16.2)
   no enzyme is linked to this step in the database
2. L-dopa + 2-oxoglutarate <=> 3-(3,4-dihydroxyphenyl)pyruvate + L-glutamate (EC 2.6.1.49)
   no enzyme is linked to this step in the database
3. 3-(3,4-dihydroxyphenyl)pyruvate + NAD(P)H + H+ => (R)-3-(3,4-dihydroxyphenyl)lactate + NAD(P)+ (EC 1.1.1.237)
   enzyme: hydroxyphenyllactate dehydrogenase, encoded by PAV_SC0001710.1_G790.1.MK
4. (R)-3-(3,4-dihydroxyphenyl)lactate + (E)-caffeoyl-CoA => rosmarinate + coenzyme A (EC 2.3.1.140)
   enzyme: rosmarinic acid synthase, encoded by PAV_SC0000549.1_G680.1.MK
5. L-phenylalanine => trans-cinnamate + ammonium (EC 4.3.1.25, 4.3.1.24)
   enzyme: phenylalanine ammonia-lyase, encoded by PAV_SC0000711.1_G010.1.MK, PAV_SC0000084.1_G560.1.MK, PAV_CO4071347.1_G010.1.MK
6. H+ + trans-cinnamate + dioxygen + NADPH => H2O + NADP+ + 4-coumarate (EC 1.14.13.11)
   enzyme: cinnamate 4-hydroxylase, encoded by PAV_SC0001248.1_G320.1.MK, PAV_SC0000206.1_G540.1.MK
7. 4-coumarate + coenzyme A + ATP => (E)-4-coumaroyl-CoA + AMP + diphosphate (EC 6.2.1.12)
   enzyme: 4-coumarate--CoA ligase, encoded by PAV_SC0000636.1_G260.1.MK, PAV_SC0006281.1_G050.1.MK, PAV_SC0001124.1_G410.1.MK, PAV_SC0000359.1_G100.1.MK, PAV_SC0000367.1_G080.1.MK
8. (R+)-3-(4-hydroxyphenyl)lactate + (E)-4-coumaroyl-CoA => 4-coumaroyl-4'-hydroxyphenyllactate + coenzyme A (EC 2.3.1.-)
   no enzyme is linked to this step in the database
9. 4-coumaroyl-4'-hydroxyphenyllactate + a reduced [NADPH-hemoprotein reductase] + dioxygen => 4-coumaroyl-3',4'-dihydroxyphenyllactate + an oxidized [NADPH-hemoprotein reductase] + H2O (EC 1.14.14.-)
   no enzyme is linked to this step in the database
10. 4-coumaroyl-3',4'-dihydroxyphenyllactate + a reduced [NADPH-hemoprotein reductase] + dioxygen => rosmarinate + an oxidized [NADPH-hemoprotein reductase] + H2O (EC 1.14.14.-)
   no enzyme is linked to this step in the database
11. 4-coumaroyl-4'-hydroxyphenyllactate + a reduced [NADPH-hemoprotein reductase] + dioxygen => caffeoyl-4'-hydroxyphenyllactate + an oxidized [NADPH-hemoprotein reductase] + H2O (EC 1.14.14.-)
   no enzyme is linked to this step in the database
   follows step 8
12. caffeoyl-4'-hydroxyphenyllactate + a reduced [NADPH-hemoprotein reductase] + dioxygen => rosmarinate + an oxidized [NADPH-hemoprotein reductase] + H2O (EC 1.14.14.-)
   no enzyme is linked to this step in the database
13. L-tyrosine + 2-oxoglutarate <=> 3-(4-hydroxyphenyl)pyruvate + L-glutamate (EC 2.6.1.1, 2.6.1.57, 2.6.1.5, 2.6.1.27)
   enzyme: tyrosine aminotransferase, encoded by PAV_SC0000716.1_G270.1.MK, PAV_SC0011903.1_G010.1.BR, PAV_SC0001928.1_G020.1.MK, PAV_SC0002893.1_G220.1.MK, PAV_SC0002893.1_G230.1.MK, PAV_SC0003492.1_G160.1.MK
   enzyme: aromatic-amino-acid transaminase, encoded by PAV_SC0000773.1_G030.1.MK, PAV_SC0009428.1_G010.1.MK, PAV_SC0003135.1_G020.1.MK
14. 3-(4-hydroxyphenyl)pyruvate + NAD(P)H + H+ => (R+)-3-(4-hydroxyphenyl)lactate + NAD(P)+ (EC 1.1.1.237)
   enzyme: (R+)-3-(4-hydroxyphenyl)lactate:NADP+ oxidoreductase, encoded by PAV_SC0001710.1_G790.1.MK

Genes (21): PAV_SC0001710.1_G790.1.MK, PAV_SC0000549.1_G680.1.MK, PAV_SC0000711.1_G010.1.MK, PAV_SC0000084.1_G560.1.MK, PAV_CO4071347.1_G010.1.MK, PAV_SC0001248.1_G320.1.MK, PAV_SC0000206.1_G540.1.MK, PAV_SC0000636.1_G260.1.MK, PAV_SC0006281.1_G050.1.MK, PAV_SC0001124.1_G410.1.MK, PAV_SC0000359.1_G100.1.MK, PAV_SC0000367.1_G080.1.MK, PAV_SC0000716.1_G270.1.MK, PAV_SC0000773.1_G030.1.MK, PAV_SC0009428.1_G010.1.MK, PAV_SC0011903.1_G010.1.BR, ACS12, PAV_SC0002893.1_G220.1.MK, PAV_SC0002893.1_G230.1.MK, PAV_SC0003135.1_G020.1.MK, TAT7

Pathway name: superpathway of rosmarinic acid biosynthesis

Identifier: PWY-5071
Pathway class: Cinnamate Biosynthesis
Sub-pathways: rosmarinic acid biosynthesis II; rosmarinic acid biosynthesis I
Linked pathways: L-tyrosine -> L-tyrosine biosynthesis II
Expected taxonomic range: Tracheophyta
Expected taxonomic range: Tracheophyta
References: PMID 12482446, 12721853, 11943155, 5484678, 15284489, 16133208, 7948897

Summary (from the reference record of this pathway):
General background: This superpathway illustrates the metabolic steps of the rosmarinic acid biosynthesis. Rosmarinic acid (RA) is an ester of caffeic acid and 3,4-dihydrophenyllactic acid and is widely spread in species of the Lamiaceae and Boraginaceae [PMID 12482446] but also occurs in lower plants such as ferns and hornworts [PMID 12721853]. Beside rosmarinic acid its 3'-O-β-glucoside (rosmarinic acid 3'-O-β-glucoside) has been identified in the hornwort Anthoceros agrestis [PMID 16133208] accumulating up to 1% of the cell dry weight. Other rosmarinic acid derivatives of biological importance are lithospermic acid, a conjugate of rosmarinic acid and caffeic acid, and lithospermic acid B a dimer of rosmarinic acid [PMID 12482446]. The biosynthesis of rosmarinic acid has been extensively studied for two reasons. Rosmarinic acid has been shown to be a useful compound with regard to medicine virtue and as food additive. In addition, RA is considered as a preformed, constitutively accumulated compound involved in the defense against microbes. The other reason was the challenge to unravel the interesting biosynthesis consisting of two parallel biosynthetic pathways that have to be regulated in a coordinated manner [PMID 11943155]. About the pathway: RA biosynthesis has been first investigated in Mentha arvense and Mentha piperita [PMID 5484678] confirming the involvement of two parallel pathways for the making of rosmarinic acid. The metabolic origin for the formation of the two crucial compounds coumaroyl-CoA and 4-hydroxyphenyllactate was identified as L-phenylalanine and L-tyrosine, respectively. The most experimental support for the RA biosynthesis has been obtained from species of the Lamiaceae family (Coleus blumei, Anchusa officinalis) elucidating the detailed enzymatic steps resulting in the formation of RA (rosmarinic acid biosynthesis I) [PMID 12482446]. Coumaroyl-CoA is one of the essential components being used for the assembly of rosmarinic acid. It is derived from L-phenylalanine in three well characterized enzymatic steps in plants catalyzed by L-phenylalanine-ammonia-lyase (PAL), cinnamic acid 4-hydroxylase (C4H) and 4-coumaric acid-CoA ligase (4CL) (compare phenylpropanoid biosynthesis, initial reactions). The other metabolic branch contributing to the biosynthesis of RA originates from L-tyrosine resulting in the formation of 4-hydroxyphenyllactate (4HPL). The two moieties of the parallel pathways are connected by rosmarinic acid synthase (RAS) catalyzing a transesterification reaction. The RAS accepted caffeoyl-CoA and 3,4-dihydroxyphenyllactic acid (DHPL) resulting in the formation of rosmarinic acid. It should be noted that only the R(+)-stereoisomer of 3,4-dihydroxyphenyllactic acid is accepted by the RAS. On the other side 4-coumaroyl-CoA and either DHPL or its monohydroxylated isomer, 4-hydroxyphenyllactic acid (pHPL) was converted to their corresponding coumaroyl-hydroxyphenyllactates. The enzymatic capability of RAS and the precedent enzyme hydroxypuruvate reductase [PMID 15284489] to accept different substrates (mono- or dihydroxylated forms of phenyllactates/phenylacetates) prompted the proposition for a potential second biosynthetic route for RA (rosmarinic acid biosynthesis II). The enzyme catalyzing the entry step into this potential pathway is tyrosine hydroxylase (EC 1.14.16.2) and has been purified from Portulaca grandiflora. The formation of L-3,4-dihydroxyphenylalanine (DOPA) can also be accomplished by the action of polyphenol oxidases (EC 1.10.3.1) (e.g. [PMID 7948897]). It is not known precisely at what stage or order in the rosmarinic acid biosynthesis the two hydroxygroups in the 3- and 3'-position of the phenolic rings of 4-coumaroyl-4'-hydroxyphenyllactate are introduced. These two last steps are catalyzed by two separate cytochrome P450 dependent monooxygenases introducing hydroxyl groups to the 3- and 3'-position of 4-coumaroyl-4'-hydroxyphenyllactate [PMID 11943155]. Whereas the 3-hydroxylation of this hydroxycinnamic acid ester has been established the 3'-hydroxylation has yet to be fully characterized.
